A KEGG organism pathway
Organism: Cyclopterus lumpus (lumpfish) (Eukaryotes > Animals > Fishes > other Teleostei)
Genes are placed on KEGG's reference pathway by orthology. The organism may not use every step.

Reaction sequence 1:
(1) L-Ornithine <=> L-Glutamate 5-semialdehyde. L-Ornithine + 2-Oxoglutarate <=> L-Glutamate 5-semialdehyde + L-Glutamate (R00667, EC 2.6.1.13). Catalysed by ornithine--oxo-acid transaminase: oat (117748767).
(2) L-Glutamate 5-semialdehyde <=> (S)-1-Pyrroline-5-carboxylate. L-Glutamate 5-semialdehyde <=> (S)-1-Pyrroline-5-carboxylate + H2O (R03314). Non-enzymatic.
(3) (S)-1-Pyrroline-5-carboxylate <=> L-Proline. L-Proline + NAD+ <=> (S)-1-Pyrroline-5-carboxylate + NADH + H+ (R01248, EC 1.5.1.2). Catalysed by pyrroline-5-carboxylate reductase: pycr3 (117729498), pycr1a (117735356), pycr1b (117735647). Alternatively: L-Proline + NADP+ <=> (S)-1-Pyrroline-5-carboxylate + NADPH + H+ (R01251, EC 1.5.1.2). Catalysed by pyrroline-5-carboxylate reductase: pycr3, pycr1a, pycr1b.
(4) L-Proline => (S)-1-Pyrroline-5-carboxylate. L-Proline + Quinone <=> (S)-1-Pyrroline-5-carboxylate + Hydroquinone (R01253, EC 1.5.5.2). Catalysed by proline dehydrogenase: prodhb (117736775), prodha (117740254).

Reaction sequence 2:
(1) L-Arginine <=> Guanidinoacetate. L-Arginine + Glycine <=> L-Ornithine + Guanidinoacetate (R00565, EC 2.1.4.1). Catalysed by glycine amidinotransferase: gatm (117728147).
(2) Guanidinoacetate => Creatine. S-Adenosyl-L-methionine + Guanidinoacetate <=> S-Adenosyl-L-homocysteine + Creatine (R01883, EC 2.1.1.2). Catalysed by guanidinoacetate N-methyltransferase: gamt (117729740).
(3) Creatine => Phosphocreatine. ATP + Creatine <=> ADP + Phosphocreatine (R01881, EC 2.7.3.2). Catalysed by creatine kinase: ckbb (117727292), 117731830, 117736248, ckmt2a (117740348), ckba (117751201); creatine kinase M-type: zgc:172076 (117725331), ckmb (117741302), ckma (117742511).
(4) Phosphocreatine => Creatinine. Phosphocreatine <=> Creatinine + Orthophosphate (R07420). Non-enzymatic.

Reaction sequence 3:
(1) L-Glutamate => L-Glutamyl 5-phosphate. ATP + L-Glutamate <=> ADP + L-Glutamyl 5-phosphate (R00239, EC 2.7.2.11). Catalysed by delta-1-pyrroline-5-carboxylate synthetase: 117744181, aldh18a1 (117748656).
(2) L-Glutamyl 5-phosphate => L-Glutamate 5-semialdehyde. L-Glutamate 5-semialdehyde + Orthophosphate + NADP+ <=> L-Glutamyl 5-phosphate + NADPH + H+ (R03313, EC 1.2.1.41). Catalysed by delta-1-pyrroline-5-carboxylate synthetase: 117744181, aldh18a1.
(3) L-Glutamate 5-semialdehyde <=> (S)-1-Pyrroline-5-carboxylate. L-Glutamate 5-semialdehyde <=> (S)-1-Pyrroline-5-carboxylate + H2O (R03314). Non-enzymatic.
(4) (S)-1-Pyrroline-5-carboxylate <=> L-Proline. Reaction R01251 (pycr3, pycr1a, pycr1b), as in step 3 of reaction sequence 1.

Reaction sequence 4:
(1) L-Arginine => L-Ornithine. L-Arginine + H2O <=> L-Ornithine + Urea (R00551, EC 3.5.3.1). Catalysed by arginase: arg1 (117748380), arg2 (117751331).
(2) L-Ornithine => Putrescine. L-Ornithine <=> Putrescine + CO2 (R00670, EC 4.1.1.17). Catalysed by ornithine decarboxylase: odc1 (117725222).

Reaction sequence 5 (genes listed for only part of it):
(1) L-Arginine => Agmatine. Reaction R00566. No gene is listed for this step.
(2) Agmatine => Putrescine. Reaction R01157. No gene is listed for this step.
(3) New starting compound: S-Adenosyl-L-methionine => S-Adenosylmethioninamine. S-Adenosyl-L-methionine + H+ <=> S-Adenosylmethioninamine + CO2 (R00178, EC 4.1.1.50). Catalysed by S-adenosylmethionine decarboxylase: amd1 (117727203).
(4) S-Adenosylmethioninamine + Putrescine => Spermidine. S-Adenosylmethioninamine + Putrescine <=> 5'-Methylthioadenosine + Spermidine (R01920, EC 2.5.1.16). Catalysed by spermidine synthase: srm (117733426).

Reaction sequence 6 (genes listed for only part of it):
(1) Putrescine => N-Acetylputrescine. Reaction R01156. No gene is listed for this step.
(2) N-Acetylputrescine => N4-Acetylaminobutanal. N-Acetylputrescine + H2O + Oxygen <=> N4-Acetylaminobutanal + Ammonia + Hydrogen peroxide (R04025, EC 1.4.3.4). Catalysed by monoamine oxidase: si:ch211-127i16.2 (117740741), maoa (117751035).
(3) N4-Acetylaminobutanal => 4-Acetamidobutanoate. N4-Acetylaminobutanal + NAD+ + H2O <=> 4-Acetamidobutanoate + NADH + H+ (R05050, EC 1.2.1.3). Catalysed by aldehyde dehydrogenase (NAD+): 117727929, 117727976, 117728097, 117728191, aldh16a1 (117734558), aldh3a2b (117743046); aldehyde dehydrogenase family 9 member A1: aldh9a1a.1 (117730125), aldh9a1b (117746252); aldehyde dehydrogenase family 7 member A1: aldh7a1 (117729427).
(4) 4-Acetamidobutanoate => 4-Aminobutanoate. Reaction R01987. No gene is listed for this step.

Further reactions:
* L-Glutamate 5-semialdehyde => L-Glutamate. L-Glutamate 5-semialdehyde + NADP+ + H2O <=> L-Glutamate + NADPH + H+ (R13148, EC 1.2.1.88). Catalysed by 1-pyrroline-5-carboxylate dehydrogenase: aldh4a1 (117730410).
* L-Arginine => N(omega)-Hydroxyarginine. L-Arginine + Oxygen + NADPH + H+ <=> N(omega)-Hydroxyarginine + NADP+ + H2O (R00558, EC 1.14.13.39). Catalysed by nitric-oxide synthase, brain: nos1 (117736441).
* N(omega)-Hydroxyarginine => Nitric oxide. NADPH + 2 N(omega)-Hydroxyarginine + 2 Oxygen + H+ <=> NADP+ + 2 Nitric oxide + 2 L-Citrulline + 2 H2O (R00111, EC 1.14.13.39). Catalysed by nitric-oxide synthase, brain: nos1.
* 4-Guanidinobutanoate <=> 4-Aminobutanoate. 4-Guanidinobutanoate + H2O <=> 4-Aminobutanoate + Urea (R01990, EC 3.5.3.7). Catalysed by taurocyamine/4-guanidinobutanoate/3-guanidinopropanoate hydrolase: agmat (117733873).
* 4-Aminobutanoate => 4-Guanidinobutanoate. L-Arginine + 4-Aminobutanoate <=> L-Ornithine + 4-Guanidinobutanoate (R01989, EC 2.1.4.1). Catalysed by glycine amidinotransferase: gatm.
* 4-Aminobutanoate => Homocarnosine. Homocarnosine + H2O <=> 4-Aminobutanoate + L-Histidine (R01992, EC 3.4.13.18). Catalysed by cytosolic nonspecific dipeptidase: cndp2 (117739426).
* Putrescine => 4-Aminobutyraldehyde. Putrescine + Oxygen + H2O <=> 4-Aminobutyraldehyde + Ammonia + Hydrogen peroxide (R01151, EC 1.4.3.22). Catalysed by diamine oxidase: aoc1 (117749755).
* 4-Aminobutyraldehyde => 4-Aminobutanoate. 4-Aminobutyraldehyde + NADP+ + H2O <=> 4-Aminobutanoate + NADPH + H+ (R01986, EC 1.2.1.3). Catalysed by aldehyde dehydrogenase (NAD+): 117727929, 117727976, 117728097, 117728191, aldh16a1, aldh3a2b; aldehyde dehydrogenase family 9 member A1: aldh9a1a.1, aldh9a1b; aldehyde dehydrogenase family 7 member A1: aldh7a1.
* 4-Aminobutyraldehyde => 4-Aminobutanoate. 4-Aminobutyraldehyde + NAD+ + H2O <=> 4-Aminobutanoate + NADH + H+ (R02549, EC 1.2.1.3). Catalysed by aldehyde dehydrogenase (NAD+): 117727929, 117727976, 117728097, 117728191, aldh16a1, aldh3a2b; aldehyde dehydrogenase family 9 member A1: aldh9a1a.1, aldh9a1b; aldehyde dehydrogenase family 7 member A1: aldh7a1.
* S-Adenosylmethioninamine + Spermidine => Spermine. S-Adenosylmethioninamine + Spermidine <=> 5'-Methylthioadenosine + Spermine (R02869, EC 2.5.1.22). Catalysed by spermine synthase: sms (117743184).
* Spermine => Spermidine. Spermine + Oxygen + H2O <=> Spermidine + 3-Aminopropanal + Hydrogen peroxide (R09076, EC 1.5.3.16). Catalysed by spermine oxidase: smox (117729816).
* L-Glutamate 5-semialdehyde => L-Glutamate. L-Glutamate 5-semialdehyde + NAD+ + H2O <=> L-Glutamate + NADH + H+ (R00245, EC 1.2.1.88). Catalysed by 1-pyrroline-5-carboxylate dehydrogenase: aldh4a1.
* (S)-1-Pyrroline-5-carboxylate => L-Glutamate. (S)-1-Pyrroline-5-carboxylate + NAD+ + 2 H2O <=> L-Glutamate + NADH + H+ (R00707, EC 1.2.1.88). Catalysed by 1-pyrroline-5-carboxylate dehydrogenase: aldh4a1.
* L-Proline => Hydroxyproline. L-Proline + 2-Oxoglutarate + Oxygen <=> Hydroxyproline + Succinate + CO2 (R01252, EC 1.14.11.2). Catalysed by prolyl 4-hydroxylase: p4ha3 (117741546), 117741778, p4ha2 (117742477), p4ha1b (117744163), 117748359.
* L-1-Pyrroline-3-hydroxy-5-carboxylate => Hydroxyproline. Hydroxyproline + NAD+ <=> L-1-Pyrroline-3-hydroxy-5-carboxylate + NADH + H+ (R03291, EC 1.5.1.2). Catalysed by pyrroline-5-carboxylate reductase: pycr3, pycr1a, pycr1b.
* L-1-Pyrroline-3-hydroxy-5-carboxylate => Hydroxyproline. Hydroxyproline + NADP+ <=> L-1-Pyrroline-3-hydroxy-5-carboxylate + NADPH + H+ (R03293, EC 1.5.1.2). Catalysed by pyrroline-5-carboxylate reductase: pycr3, pycr1a, pycr1b.
* L-4-Hydroxyglutamate semialdehyde => L-erythro-4-Hydroxyglutamate. L-erythro-4-Hydroxyglutamate + NADH + H+ <=> L-4-Hydroxyglutamate semialdehyde + NAD+ + H2O (R05051, EC 1.2.1.88). Catalysed by 1-pyrroline-5-carboxylate dehydrogenase: aldh4a1.
* L-erythro-4-Hydroxyglutamate => (4R)-4-Hydroxy-2-oxoglutarate. L-erythro-4-Hydroxyglutamate + 2-Oxoglutarate <=> (4R)-4-Hydroxy-2-oxoglutarate + L-Glutamate (R05052, EC 2.6.1.1). Catalysed by aspartate aminotransferase, cytoplasmic: 117732973, got1l1 (117735913), got1 (117744435); aspartate aminotransferase, mitochondrial: 117726624.
* (4R)-4-Hydroxy-2-oxoglutarate => Glyoxylate + Pyruvate. (4R)-4-Hydroxy-2-oxoglutarate <=> Pyruvate + Glyoxylate (R00471, EC 4.1.3.16). Catalysed by 4-hydroxy-2-oxoglutarate aldolase: hoga1 (117733045).
* L-1-Pyrroline-3-hydroxy-5-carboxylate => L-erythro-4-Hydroxyglutamate. L-1-Pyrroline-3-hydroxy-5-carboxylate + NAD+ + 2 H2O <=> L-erythro-4-Hydroxyglutamate + NADH + H+ (R04444, EC 1.2.1.88). Catalysed by 1-pyrroline-5-carboxylate dehydrogenase: aldh4a1.
* L-1-Pyrroline-3-hydroxy-5-carboxylate => L-erythro-4-Hydroxyglutamate. L-1-Pyrroline-3-hydroxy-5-carboxylate + NADP+ + 2 H2O <=> L-erythro-4-Hydroxyglutamate + NADPH + H+ (R04445, EC 1.2.1.88). Catalysed by 1-pyrroline-5-carboxylate dehydrogenase: aldh4a1.
* D-Proline => 1-Pyrroline-2-carboxylate. D-Proline + Oxygen <=> 1-Pyrroline-2-carboxylate + Hydrogen peroxide (R02894, EC 1.4.3.3). Catalysed by D-amino-acid oxidase: 117736257.
* Peptide => L-Proline. Peptide + H2O <=> L-Proline + Peptide (R00135, EC 3.4.11.5). Catalysed by cytosol aminopeptidase: lap3 (117731486).
* trans-3-Hydroxy-L-proline => 1-Pyrroline-2-carboxylate. trans-3-Hydroxy-L-proline <=> 1-Pyrroline-2-carboxylate + H2O (R04374, EC 4.2.1.77). Catalysed by trans-L-3-hydroxyproline dehydratase: 117727247.

Name of this pathway: Arginine and proline metabolism - Cyclopterus lumpus (lumpfish)
KEGG pathway clum00330
Class: Metabolism > Amino acid metabolism

Modules complete in this genome:
* Polyamine biosynthesis, arginine => ornithine => putrescine (M00134)
* Creatine pathway (M00047)
* Proline biosynthesis, glutamate => proline (M00015)
* Proline degradation, proline => glutamate (M00970)
* Proline metabolism (M00972)
